LPS core biosynthesis in Tritonibacter horizontis

Class: Bacterial outer membrane biogenesis. Proteins placed by automatic annotation (unreviewed entries).

Member: lipid IVA 3-deoxy-D-manno-octulosonic acid transferase (EC 2.4.99.12). Genes: waaA_2 (TRIHO_13030, A0A132BZM2), waaA_1 (TRIHO_03560, A0A132C334)
  lipid IVA (E. coli) + CMP-3-deoxy-beta-D-manno-octulosonate = alpha-Kdo-(2->6)-lipid IVA (E. coli) + CMP + H(+) [RHEA:28066]
